Organism: Shinella HZN7, genome GCF_001652565.1 (Alphaproteobacteria); 5 of 8 orthologous groups of one pathway present.

- UbiE, Ubiquinone/menaquinone biosynthesis C-methylase UbiE/MenG (COG2226): shn_RS04450 (WP_064332435.1, 248 aa), shn_RS11235 (WP_064332552.1, 272 aa), shn_RS11880 (WP_064330587.1, 335 aa), shn_RS12505 (WP_064330700.1, 242 aa), shn_RS17695 (WP_064331576.1, 249 aa), shn_RS18465 (WP_064331713.1, 289 aa), shn_RS22385 (WP_064332751.1, 258 aa), shn_RS23665 (WP_064332971.1, 213 aa), shn_RS24385 (WP_064333096.1, 210 aa), shn_RS24695 (WP_064333151.1, 265 aa), shn_RS25600 (WP_064333370.1, 275 aa), shn_RS34235 (WP_145926165.1, 333 aa)
- CypX, Cytochrome P450 (COG2124; EC 1.14.14.46): shn_RS06835 (WP_064329742.1, 416 aa), shn_RS20235 (WP_064332025.1, 468 aa)
- BioF, 7-keto-8-aminopelargonate synthetase (COG0156; EC 2.3.1.47): shn_RS12495 (WP_064330698.1, 395 aa), shn_RS19130 (WP_064331833.1, 404 aa)
- BioA, Adenosylmethionine-8-amino-7-oxononanoate aminotransferase (COG0161; EC 2.6.1.62): shn_RS02095 (WP_064328966.1, 445 aa), shn_RS02765 (WP_064329040.1, 460 aa), shn_RS05705 (WP_064329543.1, 457 aa), shn_RS11205 (WP_064330474.1, 474 aa), shn_RS13250 (WP_064330821.1, 441 aa), shn_RS23075 (WP_064332867.1, 457 aa), shn_RS24620 (WP_064333139.1, 445 aa), shn_RS25045 (WP_064333217.1, 456 aa), shn_RS26215 (WP_084438518.1, 454 aa), shn_RS28150 (WP_064333844.1, 454 aa)
- BirA2, Biotin-protein ligase (COG0340; EC 6.3.4.15): shn_RS07090 (WP_064329786.1, 246 aa)
Not found in this genome: BioW (COG1424), BioD (COG0132), BioB (COG0502)

Pathway or system: Biotin biosynthesis.
